Biotin biosynthesis in Telluria mixta ACM 1762

Genome GCF_029223865.1 (Betaproteobacteria); 7 of 8 orthologous groups present.

- UbiE, Ubiquinone/menaquinone biosynthesis C-methylase UbiE/MenG (COG2226): P0M04_RS00035 (WP_259452004.1, 218 aa), P0M04_RS00890 (WP_259452461.1, 215 aa), P0M04_RS04715 (WP_259448524.1, 205 aa), P0M04_RS04745 (WP_259448520.1, 238 aa), P0M04_RS06550 (WP_259448142.1, 244 aa), P0M04_RS22900 (WP_259449479.1, 253 aa), P0M04_RS24380 (WP_259449198.1, 216 aa), P0M04_RS27465 (WP_259451173.1, 261 aa)
- CypX, Cytochrome P450 (COG2124; EC 1.14.14.46): P0M04_RS13425 (WP_259449758.1, 428 aa), P0M04_RS23155 (WP_259449430.1, 472 aa), P0M04_RS29495 (WP_259450106.1, 418 aa), P0M04_RS30730 (WP_259450338.1, 416 aa)
- BioF, 7-keto-8-aminopelargonate synthetase (COG0156; EC 2.3.1.47): P0M04_RS09465 (WP_259451967.1, 396 aa), P0M04_RS27125 (WP_259452681.1, 401 aa)
- BioA, Adenosylmethionine-8-amino-7-oxononanoate aminotransferase (COG0161; EC 2.6.1.62): P0M04_RS02940 (WP_259448838.1, 438 aa), P0M04_RS09470 (WP_259451860.1, 447 aa), P0M04_RS11585 (WP_259450627.1, 479 aa), P0M04_RS12350 (WP_259450758.1, 444 aa)
- BioD, Dethiobiotin synthetase (COG0132; EC 6.3.3.3): P0M04_RS09460 (WP_307734395.1, 234 aa)
- BioB, Biotin synthase (COG0502; EC 2.8.1.6): P0M04_RS09455 (WP_259451858.1, 342 aa)
- BirA2, Biotin-protein ligase (COG0340; EC 6.3.4.15): P0M04_RS04565 (WP_259448547.1, 254 aa)
Not found in this genome: BioW (COG1424)
